Thiamine biosynthesis in Corynebacterium diphtheriae NCTC11397

Genome GCF_001457455.1 (Actinomycetota); 6 of 11 orthologous groups present.

- ThiC, 4-amino-2-methyl-5-hydroxymethylpyrimidine (HMP) synthase ThiC (COG0422; EC 4.1.99.17): AT687_RS00160 (WP_014318427.1, 599 aa)
- ThiD, Hydroxymethylpyrimidine/phosphomethylpyrimidine kinase (COG0351; EC 2.7.1.49;EC 2.7.4.7): AT687_RS00190 (WP_014318429.1, 284 aa)
- ThiS, Sulfur carrier protein ThiS (COG2104): AT687_RS00175 (WP_014302657.1, 66 aa)
- ThiE, Thiamine monophosphate synthase (COG0352; EC 2.5.1.3): AT687_RS00165 (WP_014302655.1, 222 aa)
- ThiG, Thiazole synthase ThiGH, ThiG subunit (COG2022; EC 2.8.1.10): AT687_RS00180 (WP_014318428.1, 261 aa)
- ThiL, Thiamine monophosphate kinase (COG0611; EC 2.7.4.16): AT687_RS05100 (WP_003851243.1, 329 aa)
Not found in this genome: ThiI (COG0301), ThiH (COG1060), ThiM (COG2145), ThiN (COG1564), ThiR (COG1992)
